Pentose and glucuronate interconversion in Cytobacillus oceanisediminis

Class: Carbohydrate metabolism. Proteins placed by automatic annotation (unreviewed entries).

Member: glucuronate isomerase (EC 5.3.1.12). Genes: uxaC (IQ19_03951, A0A562JIK3)
  aldehydo-D-galacturonate = keto-D-tagaturonate [RHEA:27702]
  D-glucuronate = D-fructuronate [RHEA:13049]
